Organism: Leptospira bandrabouensis. Proteins placed by automatic annotation (unreviewed entries).

Sub-pathway: L-homocysteine from S-adenosyl-L-homocysteine
Step 1 of 1: adenosylhomocysteinase (EC 3.13.2.1). Genes: ahcY (EHR08_17290, A0A6H3NJE6)
  S-adenosyl-L-homocysteine + H2O = L-homocysteine + adenosine [RHEA:21708]

Pathway: L-homocysteine biosynthesis (amino-acid biosynthesis) in Leptospira bandrabouensis.
